A KEGG organism pathway
Organism: Athene noctua (little owl) (Eukaryotes > Animals > Birds > Strigiformes)
Genes are placed on KEGG's reference pathway by orthology. The organism may not use every step.
Only part of this genome's gene assignments is listed here.

Interactions and regulation (reference wiring, genes placed by orthology):
- Key: -> activation, -| inhibition, => induced expression, =| repressed expression, --- binding, -+- dissociation, ..> indirect effect, -/- lost interaction, ... state change.
- COL1A2 group (COL1A2, COL1A1, COL2A1, COL4A2, COL4A1, COL4A4, COL4A3, COL4A6, COL4A5, COL6A2, COL6A3, COL6A1, COL9A1, COL9A3, COL9A2) -> the complex of ITGB1 + ITGA1
- LAMC1 group (LAMC1, LAMB1, LAMA2, LAMA1, LAMA3, LAMA5, LAMA4, LAMB3, LAMB4, LAMC2, LAMC3) -> the complex of ITGB1 + ITGA1
- COL1A2 group -> the complex of ITGA2 + ITGB1
- LAMC1 group -> the complex of ITGA2 + ITGB1
- FN1 -> the complex of ITGA8 + ITGB1
- VTN -> the complex of ITGA8 + ITGB1
- TNR/TNC -> the complex of ITGA8 + ITGB1
- the complex of NPNT + FREM2/FREM1 + FRAS1 -> the complex of ITGA8 + ITGB1
- VTN -> the complex of ITGAV + ITGB3
- FN1 -> the complex of ITGAV + ITGB3
- VWF -> the complex of ITGAV + ITGB3
- SPP1 -> the complex of ITGAV + ITGB3
- IBSP -> the complex of ITGAV + ITGB3
- COL1A2 group -> CD44
- CD44 is linked to Hyaluronic acid via Hyaluronic acid
- FN1 -> CD44
- LAMC1 group -> CD44
- COL1A2 group -> SDC1/SDC4
- FN1 -> SDC1/SDC4
- CHAD -> the complex of ITGA2 + ITGB1
- LAMC1 group -> the complex of ITGA3 + ITGB1
- RELN -> the complex of ITGA3 + ITGB1
- THBS1 -> the complex of ITGA3 + ITGB1
- COL1A2 group -> the complex of ITGA3 + ITGB1
- TNR/TNC -> the complex of ITGA9 + ITGB1
- SPP1 -> the complex of ITGA9 + ITGB1
- COL1A2 group -> the complex of ITGA9 + ITGB1
- LAMC1 group -> the complex of ITGA9 + ITGB1
- TNR/TNC -> the complex of ITGAV + ITGB3
- THBS1 -> the complex of ITGAV + ITGB3
- VTN -> the complex of ITGA2B + ITGB3
- FN1 -> the complex of ITGA2B + ITGB3
- VWF -> the complex of ITGA2B + ITGB3
- THBS1 -> the complex of ITGA2B + ITGB3
- THBS1 -> SDC1/SDC4
- TNR/TNC -> SDC1/SDC4
- LAMC1 group -> SV2B/SV2A/SV2C
- FN1 -> the complex of ITGA3 + ITGB1
- FN1 -> the complex of ITGA4 + ITGB1
- SPP1 -> the complex of ITGA4 + ITGB1
- COL1A2 group -> the complex of ITGA10 + ITGB1
- COL1A2 group -> the complex of ITGA11 + ITGB1
- FN1 -> the complex of ITGAV + ITGB1
- VTN -> the complex of ITGAV + ITGB5
- IBSP -> the complex of ITGAV + ITGB5
- SPP1 -> the complex of ITGAV + ITGB5
- FN1 -> the complex of ITGB6 + ITGAV
- THBS1 -> CD36
- VWF -> the complex of GP9 + GP1BB + GP5
- FN1 -> ITGB1
- LAMC1 group -> the complex of ITGA6 + ITGB1
- SPP1 -> the complex of ITGAV + ITGB1
- VTN -> the complex of ITGAV + ITGB1
- TNR/TNC -> the complex of ITGB6 + ITGAV
- COL1A2 group -> the complex of ITGB8 + ITGAV
- FN1 -> the complex of ITGB8 + ITGAV
- LAMC1 group -> the complex of ITGB8 + ITGAV
- LAMC1 group -> the complex of ITGA7 + ITGB1
- FN1 -> ITGA4
- VTN -> the complex of ITGB8 + ITGAV
- LAMC1 group -> the complex of ITGB4 + ITGA6
- HMMR is linked to Hyaluronic acid via Hyaluronic acid

Genes:
- VWF (141958860): von Willebrand factor [K03900]
- LAMC1 (141960848): laminin, gamma 1 [K05635]
- LAMB1 (141959366): laminin, beta 1 [K05636]
- LAMA2 (141956161): laminin, alpha 1/2 [K05637]
- LAMA1 (141957529): laminin, alpha 1/2 [K05637]
- FN1 (141962327): fibronectin 1 [K05717]
- ITGB1 (141957862): integrin beta 1 [K05719]
- COL1A2 (141957966): collagen type I alpha [K06236]
- COL1A1 (141970207): collagen type I alpha [K06236]
- COL4A2 (141962350): collagen type IV alpha [K06237]
- COL4A1 (141962363): collagen type IV alpha [K06237]
- COL4A4 (141962973): collagen type IV alpha [K06237]
- COL4A3 (141963224): collagen type IV alpha [K06237]
- COL4A6 (141964431): collagen type IV alpha [K06237]
- COL4A5 (141964432): collagen type IV alpha [K06237]
- COL6A2 (141962378): collagen type VI alpha [K06238]
- COL6A3 (141962393): collagen type VI alpha [K06238]
- COL6A1 (141962539): collagen type VI alpha [K06238]
- LAMA3 (141957492): laminin, alpha 3/5 [K06240]
- LAMA5 (141966793): laminin, alpha 3/5 [K06240]
- LAMA4 (141956123): laminin, alpha 4 [K06241]
- LAMB3 (141969534): laminin, beta 3 [K06244]
- LAMB4 (141958720): laminin, beta 4 [K06245]
- LAMC2 (141960849): laminin, gamma 2 [K06246]
- LAMC3 (141968751): laminin, gamma 3 [K06247]
- CHAD (141967830): chondroadherin [K06248]
- RELN (141959387): reelin [K06249; EC 3.4.21.-]
- SPP1 (141959644): secreted phosphoprotein 1 [K06250]
- VTN (141968146): vitronectin [K06251]
- TNR (141960835): tenascin [K06252]
- TNC (141968690): tenascin [K06252]
- IBSP (141959642): integrin binding sialoprotein [K06253]
- AGRN (141969206): agrin [K06254]
- HSPG2 (141969405): basement membrane-specific heparan sulfate proteoglycan core protein [K06255]
- CD44 (141961762): CD44 antigen [K06256]
- SDC1 (141967788): syndecan 1 [K06257]
- SV2B (141965604): MFS transporter, VNT family, synaptic vesicle glycoprotein 2 [K06258]
- SV2A (141971742): MFS transporter, VNT family, synaptic vesicle glycoprotein 2 [K06258]
- SV2C (141973474): MFS transporter, VNT family, synaptic vesicle glycoprotein 2 [K06258]
- CD36 (141959404): CD36 antigen [K06259]
- GP5 (141963406): platelet glycoprotein V [K06260]
- GP1BB (141967402): platelet glycoprotein Ib beta chain [K06262]
- GP9 (141964364): platelet glycoprotein IX [K06263]
- HMMR (141964859): hyaluronan-mediated motility receptor [K06267]
- ITGA2B (141970186): integrin alpha 2B [K06476]
- ITGA1 (141973286): integrin alpha 1 [K06480]
- ITGA2 (141973767): integrin alpha 2 [K06481]
- ITGA3 (141970348): integrin alpha 3 [K06482]
- ITGA4 (141962648): integrin alpha 4 [K06483]
- ITGA6 (141962805): integrin alpha 6 [K06485]
- ITGAV (141962416): integrin alpha V [K06487]
- ITGB3 (141970097): integrin beta 3 [K06493]
- ITGB4 (141967751): integrin beta 4 [K06525]
- ITGA7 (141971937): integrin alpha 7 [K06583]
- ITGA8 (141957927): integrin alpha 8 [K06584]
- ITGA9 (141958214): integrin alpha 9 [K06585]
- ITGA10 (141971508): integrin alpha 10 [K06586]
- ITGA11 (141965716): integrin alpha 11 [K06587]
- ITGB5 (141962311): integrin beta 5 [K06588]
- ITGB6 (141962293): integrin beta 6 [K06589]
- ITGB8 (141958001): integrin beta 8 [K06591]
- NPNT (141960287): nephronectin [K06824]
- COL9A1 (141956003): collagen type IX alpha [K08131]
- COL9A3 (141967033): collagen type IX alpha [K08131]
- COL9A2 (141969831): collagen type IX alpha [K08131]
- SDC4 (141966984): syndecan 4 [K16338]
- THBS1 (141962119): thrombospondin 1 [K16857]
- COL2A1 (141971865): collagen type II alpha [K19719]
- FRAS1 (141960213): extracelluar matrix protein FRAS1 [K23379]
- FREM2 (141964006): FRAS1-related extracelluar matrix protein 1/2 [K23380]
- FREM1 (141973679): FRAS1-related extracelluar matrix protein 1/2 [K23380]

Name of this pathway: ECM-receptor interaction - Athene noctua (little owl)
KEGG pathway anoc04512
Class: Environmental Information Processing > Signaling molecules and interaction

The extracellular matrix (ECM) consists of a complex mixture of structural and functional macromolecules and serves an important role in tissue and organ morphogenesis and in the maintenance of cell and tissue structure and function. Specific interactions between cells and the ECM are mediated by transmembrane molecules, mainly integrins and perhaps also proteoglycans, CD36, or other cell-surface-associated components. These interactions lead to a direct or indirect control of cellular activities such as adhesion, migration, differentiation, proliferation, and apoptosis. In addition, integrins function as mechanoreceptors and provide a force-transmitting physical link between the ECM and the cytoskeleton. Integrins are a family of glycosylated, heterodimeric transmembrane adhesion receptors that consist of noncovalently bound alpha- and beta-subunits.
